PpGpp biosynthesis in Anaeromicropila herbilytica

Class: Purine metabolism. Proteins placed by automatic annotation (unreviewed entries).

Sub-pathway: ppGpp from GTP
Step 1 of 2: GTP diphosphokinase (EC 2.7.6.5). Genes: relA (bsdtb5_12190, A0A7R7EJL7)
  GTP + ATP = guanosine 3'-diphosphate 5'-triphosphate + AMP [RHEA:22088]

Not placed at a step:
Other members. Genes: bsdtb5_42740 (A0A7R7EQ45), bsdtb5_41760 (A0A7R7EQF7), bsdtb5_18380 (A0A7R7ICB0)
